Integrin signaling - Lycorma delicatula (spotted lanternfly)
KEGG pathway lda04518
Organism: Lycorma delicatula (spotted lanternfly) (Eukaryotes > Animals > Insects > other Insecta)
Projected from a reference pathway through KEGG orthologs, so not all of it need apply to this organism.
Only part of this genome's gene assignments is listed here.

Interactions and regulation (reference wiring, genes placed by orthology)
wb group (wb, LanA, LanB2, 142323145 [LAMB1]) activates mew.
LanA group (wb, LanA, LanB2, 142330060 [COL2A], 142320508 [COL4A], 142320509 [COL4A], 142329810 [COL9A], 142323145 [LAMB1]) activates mew.
mew activates cher/jbug, rhea, Vinc, Actn, the complex of parvin + stck + Ilk, Fak and Src64B.
Vinc activates 142319525 [ACTB_G1]/142322230 [ACTB_G1]/142329804 [ACTB_G1].
rhea activates 142319525 [ACTB_G1]/142322230 [ACTB_G1]/142329804 [ACTB_G1].
cher/jbug activates 142319525 [ACTB_G1]/142322230 [ACTB_G1]/142329804 [ACTB_G1].
The complex of parvin + stck + Ilk activates 142319525 [ACTB_G1]/142322230 [ACTB_G1]/142329804 [ACTB_G1].
Actn activates 142319525 [ACTB_G1]/142322230 [ACTB_G1]/142329804 [ACTB_G1].
Src64B activates Pi3K21B/Pi3K92E.
Pi3K21B/Pi3K92E indirectly activates Akt.
Akt activates mTor by phosphorylation.
Fak activates Pi3K21B/Pi3K92E.
Ilk inhibits 142331038 [GSK3B] by phosphorylation.
Ilk activates Akt by phosphorylation.
142331038 [GSK3B] inhibits arm by phosphorylation.
arm indirectly activates 142318875 [CCND2].
142330506 [RAC1]/142332858 [RAC1] indirectly activates 142319525 [ACTB_G1]/142322230 [ACTB_G1]/142329804 [ACTB_G1].
142318778 [CDC42] indirectly activates 142319525 [ACTB_G1]/142322230 [ACTB_G1]/142329804 [ACTB_G1].

Genes
Pi3K92E (142333851): phosphatidylinositol-4,5-bisphosphate 3-kinase catalytic subunit alpha/beta/delta [K00922; EC 2.7.1.153]
arm (142323895): catenin beta 1 [K02105]
Pi3K21B (142323676): phosphoinositide-3-kinase regulatory subunit alpha/beta/delta [K02649]
142331038: glycogen synthase kinase 3 beta [K03083; EC 2.7.11.26]
Egfr (142329391): epidermal growth factor receptor [K04361; EC 2.7.10.1]
142330506: ras-related protein Rac1 [K04392]
142332858: ras-like GTP-binding protein RhoL [K04392]
142318778: cell division control protein 42 [K04393]
cher (142323636): filamin-A [K04437]
jbug (142333295): filamin-A [K04437]
Akt (142331086): RAC serine/threonine-protein kinase [K04456; EC 2.7.11.1]
142332042: vascular endothelial growth factor receptor kdr-like [K05096; EC 2.7.10.1]
142332520: vascular endothelial growth factor receptor 1-like [K05096; EC 2.7.10.1]
LanB2 (142329367): laminin, gamma 1 [K05635]
142323145: laminin, beta 1 [K05636]
wb (142319419): laminin, alpha 1/2 [K05637]
142319525: actin, clone 403-like isoform X1 [K05692]
142322230: actin, muscle [K05692]
142329804: actin-5C [K05692]
Actn (142330817): actinin alpha 1/4 [K05699]
Vinc (142329250): vinculin [K05700]
Src64B (142326760): tyrosine-protein kinase Src [K05704; EC 2.7.10.2]
Fak (142321319): focal adhesion kinase 1 [K05725; EC 2.7.10.2]
142320508: uncharacterized protein LOC142320508 [K06237]
142320509: uncharacterized protein LOC142320509 [K06237]
LanA (142328821): laminin, alpha 3/5 [K06240]
rhea (142323350): talin [K06271]
Ilk (142329605): integrin-linked kinase [K06272; EC 2.7.11.1]
parvin (142328917): parvin [K06275]
mew (142333922): integrin alpha 7 [K06583]
mTor (142323892): serine/threonine-protein kinase mTOR [K07203; EC 2.7.11.1]
142329810: collagen type IX alpha [K08131]
142318875: G1/S-specific cyclin-D2 [K10151]
142330060: collagen type II alpha [K19719]
stck (142320076): LIM and senescent cell antigen-like-containing domain protein 1/2 [K23354]
